Malonyl-CoA biosynthesis in Neisseria musculi

Class: Lipid metabolism. Proteins placed by automatic annotation (unreviewed entries).

Sub-pathway: malonyl-CoA from acetyl-CoA
Step 1 of 1: biotin carboxylase (EC 6.3.4.14). Genes: accC (H7A79_1936, A0A7H1MDW0)
  N(6)-biotinyl-L-lysyl-[protein] + hydrogencarbonate + ATP = N(6)-carboxybiotinyl-L-lysyl-[protein] + ADP + phosphate + H(+) [RHEA:13501]
Step 1 of 1: acetyl-CoA carboxytransferase (EC 2.1.3.15). Genes: accA (H7A79_1323, A0A7H1MBL6), accD (H7A79_2459, A0A7H1MCV3)
  N(6)-carboxybiotinyl-L-lysyl-[protein] + acetyl-CoA = N(6)-biotinyl-L-lysyl-[protein] + malonyl-CoA [RHEA:54728]
